Mitochondrial pyruvate metabolism

Organism: Panicum hallii ("FIL2")
Source: Plant Reactome R-PHA-1119351; GO: pyruvate catabolic process (GO:0042867)

Inferred computationally, by protein orthology, from the curated rice pathway; names of forms and residue numbers follow that pathway's proteins.

Parent pathway: Generation of precursor metabolites and energy

Steps:

Reaction 1: pyruvate + CoA-SH + NAD+ => acetyl-CoA + CO2 + NADH + H+
PYR + CoA-SH + NAD+ -> Ac-CoA + CO2 + NADH + H+
Compartment: mitochondrial matrix
Catalysed by: PDH complex, obsolete pyruvate dehydrogenase activity
Where:
  PYR = pyruvate
  CoA-SH = coenzyme A(4-)
  Ac-CoA = acetyl-CoA(4-)
  PDH complex = complex of 12 LPD E3:FAD complex, 20 PDH E1 heterotetramer, 20 PDH E2 trimer
  LPD E3:FAD complex = complex of FAD, LPDE3-1 (LOC_OS01G22520.1) (GQ55_5G383900)
  PDH E1 heterotetramer = complex of 2 Ghost homologue of PDHE1A, 2 Ghost homologue of PDHE1B, 2 FAD
  PDH E2 trimer = complex of 3 Ghost homologue of PDHE2
Leads on, in another pathway, to: oxaloacetate + acetyl-CoA + H2O => citrate + CoA-SH (in TCA cycle (plant))

Genes (1): GQ55_5G383900